IMP biosynthesis via de novo pathway in Vibrio gigantis

Class: Purine metabolism. Proteins placed by automatic annotation (unreviewed entries).

Sub-pathway: IMP from 5-formamido-1-(5-phospho-D-ribosyl)imidazole-4-carboxamide
Step 1 of 1: IMP cyclohydrolase (EC 3.5.4.10); phosphoribosylaminoimidazolecarboxamide formyltransferase (EC 2.1.2.3). Genes: purH (F4W18_17880, A0A5M9NB92)
  IMP + H2O = 5-formamido-1-(5-phospho-D-ribosyl)imidazole-4-carboxamide [RHEA:18445]
  (6R)-10-formyltetrahydrofolate + 5-amino-1-(5-phospho-beta-D-ribosyl)imidazole-4-carboxamide = 5-formamido-1-(5-phospho-D-ribosyl)imidazole-4-carboxamide + (6S)-5,6,7,8-tetrahydrofolate [RHEA:22192]

Sub-pathway: N(1)-(5-phospho-D-ribosyl)glycinamide from 5-phospho-alpha-D-ribose 1-diphosphate
Step 1 of 2: amidophosphoribosyltransferase (EC 2.4.2.14). Genes: purF (F4W18_14735, A0A5M9NU21)
  5-phospho-beta-D-ribosylamine + L-glutamate + diphosphate = 5-phospho-alpha-D-ribose 1-diphosphate + L-glutamine + H2O [RHEA:14905]
Step 2 of 2: phosphoribosylamine--glycine ligase (EC 6.3.4.13). Genes: purD (F4W18_17875, A0A5M9NE31)
  5-phospho-beta-D-ribosylamine + glycine + ATP = N(1)-(5-phospho-beta-D-ribosyl)glycinamide + ADP + phosphate + H(+) [RHEA:17453]

Sub-pathway: N(2)-formyl-N(1)-(5-phospho-D-ribosyl)glycinamide from N(1)-(5-phospho-D-ribosyl)glycinamide (10-formyl THF route)
Step 1 of 1: phosphoribosylglycinamide formyltransferase 1 (EC 2.1.2.2). Genes: purN (F4W18_11885, A0A5M9NY91)
  N(1)-(5-phospho-beta-D-ribosyl)glycinamide + (6R)-10-formyltetrahydrofolate = N(2)-formyl-N(1)-(5-phospho-beta-D-ribosyl)glycinamide + (6S)-5,6,7,8-tetrahydrofolate + H(+) [RHEA:15053]

Sub-pathway: N(2)-formyl-N(1)-(5-phospho-D-ribosyl)glycinamide from N(1)-(5-phospho-D-ribosyl)glycinamide (formate route)
Step 1 of 1: phosphoribosylglycinamide formyltransferase 2 (EC 6.3.1.21). Genes: purT (F4W18_07380, A0A5M9P162)
  N(1)-(5-phospho-beta-D-ribosyl)glycinamide + formate + ATP = N(2)-formyl-N(1)-(5-phospho-beta-D-ribosyl)glycinamide + ADP + phosphate + H(+) [RHEA:24829]

Sub-pathway: 5-amino-1-(5-phospho-D-ribosyl)imidazole from N(2)-formyl-N(1)-(5-phospho-D-ribosyl)glycinamide
Step 1 of 2: phosphoribosylformylglycinamidine synthase (EC 6.3.5.3). Genes: purL (F4W18_23165, A0A5M9N7H7)
  N(2)-formyl-N(1)-(5-phospho-beta-D-ribosyl)glycinamide + L-glutamine + ATP + H2O = 2-formamido-N(1)-(5-O-phospho-beta-D-ribosyl)acetamidine + L-glutamate + ADP + phosphate + H(+) [RHEA:17129]
Step 2 of 2: phosphoribosylformylglycinamidine cyclo-ligase (EC 6.3.3.1). Genes: purM (F4W18_11880, A0A5M9NYA6)
  2-formamido-N(1)-(5-O-phospho-beta-D-ribosyl)acetamidine + ATP = 5-amino-1-(5-phospho-beta-D-ribosyl)imidazole + ADP + phosphate + H(+) [RHEA:23032]

Sub-pathway: 5-amino-1-(5-phospho-D-ribosyl)imidazole-4-carboxylate from 5-amino-1-(5-phospho-D-ribosyl)imidazole (N5-CAIR route)
Step 1 of 2: 5-(carboxyamino)imidazole ribonucleotide synthase (EC 6.3.4.18). Genes: purK (F4W18_23045, A0A5M9N3L9)
  5-amino-1-(5-phospho-beta-D-ribosyl)imidazole + hydrogencarbonate + ATP = 5-carboxyamino-1-(5-phospho-D-ribosyl)imidazole + ADP + phosphate + 2 H(+) [RHEA:19317]
Step 2 of 2: 5-(carboxyamino)imidazole ribonucleotide mutase (EC 5.4.99.18). Genes: purE (F4W18_23050, A0A5M9N9B0)
  5-carboxyamino-1-(5-phospho-D-ribosyl)imidazole + H(+) = 5-amino-1-(5-phospho-D-ribosyl)imidazole-4-carboxylate [RHEA:13193]

Sub-pathway: 5-amino-1-(5-phospho-D-ribosyl)imidazole-4-carboxamide from 5-amino-1-(5-phospho-D-ribosyl)imidazole-4-carboxylate
Step 1 of 2: phosphoribosylaminoimidazolesuccinocarboxamide synthase (EC 6.3.2.6). Genes: purC (F4W18_11310, A0A5M9NZC0)
  5-amino-1-(5-phospho-D-ribosyl)imidazole-4-carboxylate + L-aspartate + ATP = (2S)-2-[5-amino-1-(5-phospho-beta-D-ribosyl)imidazole-4-carboxamido]succinate + ADP + phosphate + 2 H(+) [RHEA:22628]
Step 2 of 2: adenylosuccinate lyase (EC 4.3.2.2). Genes: purB (F4W18_17570, A0A5M9NHY2)
  (2S)-2-[5-amino-1-(5-phospho-beta-D-ribosyl)imidazole-4-carboxamido]succinate = 5-amino-1-(5-phospho-beta-D-ribosyl)imidazole-4-carboxamide + fumarate [RHEA:23920]
  N(6)-(1,2-dicarboxyethyl)-AMP = fumarate + AMP [RHEA:16853]

Sub-pathway: formate from 10-formyl-5,6,7,8-tetrahydrofolate
Step 1 of 1: formyltetrahydrofolate deformylase (EC 3.5.1.10). Genes: purU (F4W18_14915, A0A5M9NUZ8)
  (6R)-10-formyltetrahydrofolate + H2O = (6S)-5,6,7,8-tetrahydrofolate + formate + H(+) [RHEA:19833]
